Threonine biosynthesis in Halopenitus persicus CBA1233

Genome GCF_002355635.1 (Euryarchaeota); 3 of 3 orthologous groups present.

- ThrB, Homoserine kinase (COG0083; EC 2.7.1.39): CPZ00_RS02995 (WP_096389536.1, 291 aa)
  L-homoserine + ATP = O-phospho-L-homoserine + ADP + H(+)
- SrkA, Homoserine kinase (COG2334; EC 2.7.1.39): CPZ00_RS12420 (WP_199243358.1, 761 aa)
  L-homoserine + ATP = O-phospho-L-homoserine + ADP + H(+)
- ThrC, Threonine synthase (COG0498; EC 4.2.3.1): CPZ00_RS06710 (WP_096390195.1, 416 aa), CPZ00_RS06850 (WP_096390219.1, 427 aa), CPZ00_RS10040 (WP_096390756.1, 408 aa), CPZ00_RS10775 (WP_096390878.1, 412 aa)
  O-phospho-L-homoserine + H2O = L-threonine + phosphate
